One subsystem of 28087.13 (emmamglass/ProbioticsAndWomensHealth), a genome-scale metabolic model of Legionella sainthelensi: 3 reactions and 2 genes.
The model file names no subsystems; reactions are grouped by the subsystem or pathway that their identifiers have in BiGG, VMH, KEGG or MetaCyc, so a group may be only a fragment of its pathway.
Identifiers like sbh:SBI_09680 are KEGG genes, often of other species, which seem to stand in for this genome's matching genes.

reaction | equation | compartment | EC | gene rule | PMID
Pentalenene,Nadph:Oxygen 13-Oxidoreductase | Pentalenene + 2 NADPH + 2 O2 + 2 H+ ⇌ (1R,3aR,5aS,8aR)-1,7,7-trimethyl-1,2,3,3a,5a,6,7,8-octahydrocyclopenta[c]pentalene-4-carbaldehyde + 3 H2O + 2 NADP | cytosol | 1.14.13.133 | sbh:SBI_09680 | -
squalene mutase (cyclizing) | Supraene + H2O → 22-Hopanol | cytosol | 4.2.1.129 | mff:MFFC18_46730 | -
squalene mutase (cyclizing) | Supraene → Diploptene | cytosol | 5.4.99.17 | mff:MFFC18_46730 | -

Genes: sbh:SBI_09680, mff:MFFC18_46730

Subsystem: Sesquiterpenoid and triterpenoid biosynthesis